A KEGG organism pathway
Organism: Bacillus aerophilus (Prokaryotes > Bacteria > Bacilli > Bacillus)
The steps and any description are KEGG's general ones. This genome's genes are matched to them by orthology.

[Reaction sequence 1]
1. D-Ribulose 5-phosphate + Formaldehyde <=> D-arabino-Hex-3-ulose 6-phosphate (R05338, EC 4.1.2.43). Catalysed by 3-hexulose-6-phosphate synthase: hxlA (BAE_00125).
2. D-arabino-Hex-3-ulose 6-phosphate <=> D-Fructose 6-phosphate (R05339, EC 5.3.1.27). Catalysed by 6-phospho-3-hexuloisomerase: hxlB (BAE_00120).
3. D-Fructose 6-phosphate => D-Fructose 1,6-bisphosphate. ATP + D-Fructose 6-phosphate <=> ADP + D-Fructose 1,6-bisphosphate (R00756, EC 2.7.1.11). Catalysed by 6-phosphofructokinase 1: pfkA (BAE_01275).
4. D-Fructose 1,6-bisphosphate <=> D-Glyceraldehyde 3-phosphate. D-Fructose 1,6-bisphosphate <=> Glycerone phosphate + D-Glyceraldehyde 3-phosphate (R01068, EC 4.1.2.13). Catalysed by fructose-bisphosphate aldolase, class II: fba (BAE_05685).

[Reaction sequence 2]
1. 3-Phospho-D-glycerate => 3-Phosphonooxypyruvate. 3-Phospho-D-glycerate + NAD+ <=> 3-Phosphonooxypyruvate + NADH + H+ (R01513, EC 1.1.1.95). Catalysed by D-3-phosphoglycerate dehydrogenase / 2-oxoglutarate reductase: BAE_18100.
2. 3-Phosphonooxypyruvate => O-Phospho-L-serine. O-Phospho-L-serine + 2-Oxoglutarate <=> 3-Phosphonooxypyruvate + L-Glutamate (R04173, EC 2.6.1.52). Catalysed by phosphoserine aminotransferase: BAE_12615.
3. O-Phospho-L-serine => L-Serine. O-Phospho-L-serine + H2O <=> L-Serine + Orthophosphate (R00582, EC 3.1.3.3). Catalysed by phosphoserine phosphatase: BAE_01150.

[Further reactions]
Glycine => L-Serine. 5,10-Methylenetetrahydrofolate + Glycine + H2O <=> Tetrahydrofolate + L-Serine (R00945, EC 2.1.2.1). Catalysed by glycine hydroxymethyltransferase: BAE_05585.
2-Phospho-D-glycerate <=> Phosphoenolpyruvate. 2-Phospho-D-glycerate <=> Phosphoenolpyruvate + H2O (R00658, EC 4.2.1.11). Catalysed by enolase 1/2/3: eno (BAE_03820).
Oxaloacetate => (S)-Malate. (S)-Malate + NAD+ <=> Oxaloacetate + NADH + H+ (R00342, EC 1.1.1.37). Catalysed by malate dehydrogenase: mdh (BAE_01240).
Acetate <=> Acetyl phosphate. ATP + Acetate <=> ADP + Acetyl phosphate (R00315, EC 2.7.2.1). Catalysed by acetate kinase: BAE_01365.
Acetyl phosphate <=> Acetyl-CoA. Acetyl-CoA + Orthophosphate <=> CoA + Acetyl phosphate (R00230, EC 2.3.1.8). Catalysed by phosphate acetyltransferase: pta (BAE_05940).
Acetate <=> Acetyl-CoA. ATP + Acetate + CoA <=> AMP + Diphosphate + Acetyl-CoA (R00235, EC 6.2.1.1). Catalysed by acetyl-CoA synthetase: BAE_01490, BAE_01600, BAE_16765.
(2R)-3-Sulfolactate => 3-Sulfopyruvate. (2R)-3-Sulfolactate + NAD+ <=> 3-Sulfopyruvate + NADH + H+ (R07136, EC 1.1.1.37). Catalysed by malate dehydrogenase: mdh.
D-Fructose 1,6-bisphosphate => D-Fructose 6-phosphate. D-Fructose 1,6-bisphosphate + H2O <=> D-Fructose 6-phosphate + Orthophosphate (R00762, EC 3.1.3.11). Catalysed by fructose-1,6-bisphosphatase II: glpX (BAE_05670).
L-Serine => 5,10-Methylenetetrahydromethanopterin. L-Serine + 5,6,7,8-Tetrahydromethanopterin <=> 5,10-Methylenetetrahydromethanopterin + Glycine + H2O (R09099, EC 2.1.2.1). Catalysed by glycine hydroxymethyltransferase: BAE_05585.
2-Phospho-D-glycerate <=> 3-Phospho-D-glycerate (R01518, EC 5.4.2.11, 5.4.2.12). Catalysed by 2,3-bisphosphoglycerate-dependent phosphoglycerate mutase: BAE_12015; 2,3-bisphosphoglycerate-independent phosphoglycerate mutase: BAE_03825.
Formaldehyde => Formate. Formaldehyde + NAD+ + H2O <=> Formate + NADH + H+ (R00604, EC 1.2.1.46). Catalysed by glutathione-independent formaldehyde dehydrogenase: fdhA (BAE_00280).
S-(Hydroxymethyl)glutathione => S-Formylglutathione. S-(Hydroxymethyl)glutathione + NAD+ <=> S-Formylglutathione + NADH + H+ (R06983, EC 1.1.1.284). Catalysed by S-(hydroxymethyl)glutathione dehydrogenase / alcohol dehydrogenase: BAE_09075.

[Compounds on the reference map, across all species]
CO2; Pyruvate; Acetyl-CoA; Acetate; Oxaloacetate; Glycine; Glyoxylate; Formate; L-Serine; Formaldehyde; Phosphoenolpyruvate; L-Tyrosine; D-Fructose 6-phosphate; Tetrahydrofolate; Glycerone phosphate; D-Glyceraldehyde 3-phosphate; Methanol; 5,10-Methylenetetrahydrofolate; (S)-Malate; Hydroxypyruvate; Glycerone; 3-Phospho-D-glycerate; D-Ribulose 5-phosphate; Methylamine; Acetyl phosphate; D-Xylulose 5-phosphate; CO; D-Glycerate; 2-Oxoadipate; D-Fructose 1,6-bisphosphate; Tyramine; Dimethylamine; Trimethylamine; Sulfoacetaldehyde; 2-Phospho-D-glycerate; Methanofuran; Coenzyme F420; Formylmethanofuran; O-Phospho-L-serine; S-Formylglutathione; N-Methyl-L-glutamate; Reduced coenzyme F420; Trimethylamine N-oxide; 5,6,7,8-Tetrahydromethanopterin; 5-Formyl-5,6,7,8-tetrahydromethanopterin; Methane; 3-Phosphonooxypyruvate; Coenzyme M; 2-(Methylthio)ethanesulfonate; 5,10-Methenyltetrahydromethanopterin; L-Malyl-CoA; 5,10-Methylenetetrahydromethanopterin; 5-Methyl-5,6,7,8-tetrahydromethanopterin; Coenzyme B; 5-Amino-6-(1-D-ribitylamino)uracil; Coenzyme M 7-mercaptoheptanoylthreonine-phosphate heterodisulfide; 3-Sulfopyruvate; D-arabino-Hex-3-ulose 6-phosphate; (2R)-O-Phospho-3-sulfolactate; (2R)-3-Sulfolactate; S-(Hydroxymethyl)glutathione; (R)-(Homo)2-citrate; 2-Oxopimelate; 2-Oxosuberate; 7-Oxoheptanoic acid; 7-Mercaptoheptanoic acid; 7-Mercaptoheptanoylthreonine; (-)-threo-Iso(homo)2-citrate; (R)-(Homo)3-citrate; (-)-threo-Iso(homo)3-citrate; 5-Methyl-H4SPT; Tetrahydrosarcinapterin; Coenzyme F420-3; Coenzyme F420-1; Coenzyme F420-0; 7,8-Didemethyl-8-hydroxy-5-deazariboflavin; (2S)-Lactyl-2-diphospho-5'-guanosine; (2S)-2-Phospholactate; cis-(Homo)2-aconitate; cis-(Homo)3-aconitate; gamma-Glutamyltyramine; (5-Formylfuran-3-yl)methyl phosphate; [5-(Aminomethyl)furan-3-yl]methyl phosphate; [5-(Aminomethyl)furan-3-yl]methyl diphosphate; (4-{4-[2-(gamma-L-Glutamylamino)ethyl]phenoxymethyl}furan-2-yl)methanamine; 5-Amino-5-(4-hydroxybenzyl)-6-(D-ribitylimino)-5,6-dihydrouracil; Dehydro coenzyme F420-0; Enolpyruvoyl-2-diphospho-5'-guanosine

Name of this pathway: Methane metabolism - Bacillus aerophilus
KEGG pathway baer00680
Class: Metabolism > Energy metabolism

Methane is metabolized principally by methanotrophs and methanogens in the global carbon cycle. Methanotrophs consume methane as the only source of carbon, while methanogens produce methane as a metabolic byproduct. Methylotrophs, which are microorganisms that can obtain energy for growth by oxidizing one-carbon compounds, such as methanol and methane, are situated between methanotrophs and methanogens. Methanogens can obtain energy for growth by converting a limited number of substrates to methane under anaerobic conditions. Three types of methanogenic pathways are known: CO2 to methane, methanol to methane, and acetate to methane. Methanogens use 2-mercaptoethanesulfonate (CoM; coenzyme M) as the terminal methyl carrier in methanogenesis and have four enzymes for CoM biosynthesis. Coenzyme B-Coenzyme M heterodisulfide reductase (Hdr), requiring for the final reaction steps of methanogenic pathway, is divided into two types: cytoplasmic HdrABC in most methanogens and membrane-bound HdrED in Methanosarcina species. In methanotrophs and methyltrophs methane is oxidized to form formaldehyde, which is at the diverging point for further oxidation to CO2 for energy source and assimilation for biosynthesis. There are three pathways that convert formaldehyde to C2 or C3 compounds: serine pathway, ribulose monophosphate pathway, and xylulose monophosphate pathway. The first two pathways are found in prokaryotes and the third is found in yeast. As a special case of methylotrophs, various amines can be used as carbon sources in trimethylamine metabolism.

[Modules complete in this genome]
Serine biosynthesis, glycerate-3P => serine (M00020)
Formaldehyde assimilation, ribulose monophosphate pathway (M00345)

[Related pathways]
Glycolysis / Gluconeogenesis; Pentose phosphate pathway; Glycine, serine and threonine metabolism; Lysine biosynthesis; Glyoxylate and dicarboxylate metabolism; Other carbon fixation pathways; Riboflavin metabolism; Folate biosynthesis; Nitrogen metabolism; Sulfur metabolism
